One subsystem of Chlorella Ohadii GEM (fayazsoleymani/c_ohadii_GEM), a genome-scale metabolic model of Chlorella ohadii: 3 reactions and 5 genes.

1. dihydrofolate reductase, EC 1.5.1.3
   DIHYDROFOLATE-GLU-N + NADPH + H+ -> NADP+ + THF-GLU-N  (cytoplasm)
   Genes: KAI7835631.1 or KAI7835628.1

2. dihydropteroate synthase;(2-amino-4-hydroxy-7,8-dihydropteridin-6-yl)methyl-diphosphate:4-aminobenzoate 2-amino-4-hydroxydihydropteridine-6-methenyltransferase, EC 2.5.1.15
   (7,8-dihydropterin-6-yl)methyl diphosphate + 4-aminobenzoate -> 7,8-dihydropteroate + diphosphate  (mitochondrion)
   Genes: KAI7839512.1

3. dihydrofolate synthetase;folylpolyglutamate synthase_mitochondrion, EC 6.3.2.12
   7,8-dihydropteroate + ATP + L-glutamate -> ADP + H+ + phosphate + 7,8-dihydrofolate monoglutamate  (mitochondrion)
   Genes: KAI7836146.1 and KAI7844583.1

Subsystem: tetrahydrofolate biosynthesis